MapMan bin: Redox homeostasis > glutathione-based redox regulation > glutathione S-transferase activities
Species: Setaria viridis
Database: MapMan bin assignment (PLAZA 5.0)
Identifier: 10.3.3
Parent bin: Redox homeostasis > glutathione-based redox regulation
Child terms with annotated genes: Redox homeostasis > glutathione-based redox regulation > glutathione S-transferase activities > class zeta glutathione S-transferase (4); Redox homeostasis > glutathione-based redox regulation > glutathione S-transferase activities > class theta glutathione S-transferase (1); Redox homeostasis > glutathione-based redox regulation > glutathione S-transferase activities > class tau glutathione S-transferase (52); Redox homeostasis > glutathione-based redox regulation > glutathione S-transferase activities > class phi glutathione S-transferase (17); Redox homeostasis > glutathione-based redox regulation > glutathione S-transferase activities > class lambda glutathione S-transferase (5); Redox homeostasis > glutathione-based redox regulation > glutathione S-transferase activities > class TCHQD glutathione S-transferase (1)

Redox homeostasis > glutathione-based redox regulation > glutathione S-transferase activities > class zeta glutathione S-transferase (4):
- LOC117846808 (glutathione S-transferase)
- LOC117846809 (glutathione S-transferase)
- LOC117848640 (glutathione S-transferase)
- LOC117857888 (glutathione S-transferase Z1)

Redox homeostasis > glutathione-based redox regulation > glutathione S-transferase activities > class theta glutathione S-transferase (1):
LOC117839260

Redox homeostasis > glutathione-based redox regulation > glutathione S-transferase activities > class tau glutathione S-transferase (52):
- LOC117833363 (glutathione transferase GST 23)
- LOC117835174 (probable glutathione S-transferase GSTU6)
- LOC117835175 (probable glutathione S-transferase GSTU6)
- LOC117835443 (probable glutathione S-transferase BZ2)
- LOC117835632 (uncharacterized LOC117835632)
- LOC117835633 (uncharacterized LOC117835633)
- LOC117835634 (uncharacterized LOC117835634)
- LOC117835635 (uncharacterized LOC117835635)
- LOC117835636 (probable glutathione S-transferase GSTU6)
- LOC117835637 (uncharacterized LOC117835637)
- LOC117836542 (probable glutathione S-transferase GSTU6)
- LOC117836543 (probable glutathione S-transferase GSTU6)
- LOC117836741 (glutathione S-transferase U17)
- LOC117838019 (probable glutathione S-transferase GSTU6)
- LOC117838687 (probable glutathione S-transferase GSTU1)
- LOC117838688 (probable glutathione S-transferase GSTU1)
- LOC117839487 (probable glutathione S-transferase GSTU6)
- LOC117840055 (glutathione S-transferase U24)
- LOC117842368 (probable glutathione S-transferase GSTU1)
- LOC117845371 (glutathione transferase GST 23)
- LOC117845443 (probable glutathione S-transferase)
- LOC117845702 (probable glutathione S-transferase parC)
- LOC117845808 (glutathione S-transferase 3)
- LOC117847134 (glutathione transferase GST 23)
- LOC117851448 (probable glutathione S-transferase GSTU1)
- LOC117851925 (glutathione transferase GST 23)
- LOC117853393 (probable glutathione S-transferase GSTU6)
- LOC117854883 (probable glutathione S-transferase GSTU6)
- LOC117855265 (probable glutathione S-transferase)
- LOC117855326 (glutathione transferase GST 23)
- LOC117855375 (glutathione transferase GST 23)
- LOC117855443 (probable glutathione S-transferase GSTU6)
- LOC117855444 (probable glutathione S-transferase GSTU6)
- LOC117855583 (probable glutathione S-transferase GSTU6)
- LOC117855876 (probable glutathione S-transferase)
- LOC117856338 (probable glutathione S-transferase GSTU6)
- LOC117857518 (probable glutathione S-transferase)
- LOC117857520 (glutathione transferase GST 23)
- LOC117857521 (probable glutathione S-transferase)
- LOC117857522 (glutathione transferase GST 23)
- LOC117857523 (probable glutathione S-transferase)
- LOC117858181 (probable glutathione S-transferase)
- LOC117861876 (probable glutathione S-transferase BZ2)
- Sevir.2G038400
- Sevir.5G461501
- Sevir.9G350300
- Sevir.9G350500
- Sevir.9G350900
- Sevir.9G351500
- Sevir.9G351800
- Sevir.9G352000
- Sevir.9G353000

Redox homeostasis > glutathione-based redox regulation > glutathione S-transferase activities > class phi glutathione S-transferase (17):
- LOC117835147 (glutathione S-transferase F11)
- LOC117836218 (glutathione S-transferase F8, chloroplastic)
- LOC117836657 (glutathione S-transferase F11)
- LOC117838387 (glutathione S-transferase F11)
- LOC117845158 (uncharacterized LOC117845158)
- LOC117847252 (glutathione S-transferase 4)
- LOC117847544 (glutathione S-transferase 4)
- LOC117847665 (probable glutathione S-transferase GSTF1)
- LOC117847694 (glutathione S-transferase 4)
- LOC117854725 (probable glutathione S-transferase GSTF1)
- LOC117854929 (probable glutathione S-transferase GSTF1)
- LOC117854930 (probable glutathione S-transferase GSTF1)
- LOC117858050 (glutathione S-transferase 1)
- LOC117858888 (glutathione S-transferase 3)
- LOC117859266 (glutathione S-transferase 4)
- LOC140220085 (probable glutathione S-transferase GSTF1)
- Sevir.9G554300

Redox homeostasis > glutathione-based redox regulation > glutathione S-transferase activities > class lambda glutathione S-transferase (5):
LOC117835755, LOC117835757, LOC117835905, LOC117839952, LOC117845592

Redox homeostasis > glutathione-based redox regulation > glutathione S-transferase activities > class TCHQD glutathione S-transferase (1):
LOC117863884
